Lipopolysaccharide biosynthesis in Massilia yuzhufengensis

Class: Bacterial outer membrane biogenesis. Proteins placed by automatic annotation (unreviewed entries).

Member: 3-deoxy-8-phosphooctulonate synthase (EC 2.5.1.55). Genes: kdsA (SAMN05216204_13824, A0A1I1V9H4), kdsA (SAMN05216204_14218, A0A1I1VWY4)
  D-arabinose 5-phosphate + phosphoenolpyruvate + H2O = 3-deoxy-alpha-D-manno-2-octulosonate-8-phosphate + phosphate [RHEA:14053]
